Organism: Corymbia citriodora

Inferred computationally, by protein orthology, from the curated rice pathway; names of forms and residue numbers follow that pathway's proteins.

Steps (the source gives no order; links and order are inferred where one step's product is used by another):

Step 1. Auxin efflux transport (plasma membrane)
Equation: IAA(-) [cytosol] => IAA(-) [periplasmic space]
Enzyme or catalyst: (PIN) Auxin efflux transporter [plasma membrane], auxin efflux transmembrane transporter activity
Where:
  IAA(-) = indole-3-acetate
  (PIN) Auxin efflux transporter = any of Homologues of OS11G0122800, gene-BT93_A1865, gene-BT93_C0053, gene-BT93_B1122, gene-BT93_I0998
  Homologues of OS11G0122800 = any of gene-BT93_B1122, gene-BT93_H1030, gene-BT93_B1121, gene-BT93_B1123
Next: step 2

Step 2. Auxin influx transport (plasma membrane)
Equation: IAA(-) [periplasmic space] => IAA(-) [cytosol]
Enzyme or catalyst: Homologues of YSL15 [plasma membrane], iron-nicotianamine transmembrane transporter activity
Where:
  Homologues of YSL15 = any of gene-BT93_E2873, gene-BT93_K2144, gene-BT93_A1223
Next: step 1

Genes (10): gene-BT93_A1223, gene-BT93_A1865, gene-BT93_B1121, gene-BT93_B1122, gene-BT93_B1123, gene-BT93_C0053, gene-BT93_E2873, gene-BT93_H1030, gene-BT93_I0998, gene-BT93_K2144

Name of the pathway: Polar auxin transport
Plant Reactome R-CCI-8858053; GO: auxin polar transport (GO:0009926)

Parent pathway: Auxin transport; Root gravitropism